L-valine degradation in Brumicola pallidula DSM 14239 = ACAM 615

Class: Amino-acid degradation. Proteins placed by automatic annotation (unreviewed entries).

Member: 3-hydroxyisobutyrate dehydrogenase (EC 1.1.1.31). Genes: mmsB (GPAL_1313, K6YW02)
  3-hydroxy-2-methylpropanoate + NAD(+) = 2-methyl-3-oxopropanoate + NADH + H(+) [RHEA:17681]
